LPS lipid A biosynthesis in Otariodibacter oris

Class: Bacterial outer membrane biogenesis. Proteins placed by automatic annotation (unreviewed entries).

Member: glucosamine-1-phosphate N-acetyltransferase (EC 2.3.1.157); UDP-N-acetylglucosamine diphosphorylase (EC 2.7.7.23). Genes: glmU (DES31_0026, A0A420XHG7)
  alpha-D-glucosamine 1-phosphate + acetyl-CoA = N-acetyl-alpha-D-glucosamine 1-phosphate + CoA + H(+) [RHEA:13725]
  N-acetyl-alpha-D-glucosamine 1-phosphate + UTP + H(+) = UDP-N-acetyl-alpha-D-glucosamine + diphosphate [RHEA:13509]
Member: UDP-3-O-(3-hydroxymyristoyl)glucosamine N-acyltransferase (EC 2.3.1.191). Genes: lpxD (DES31_0237, A0A420XIF0)
  a UDP-3-O-[(3R)-3-hydroxyacyl]-alpha-D-glucosamine + a (3R)-hydroxyacyl-[ACP] = a UDP-2-N,3-O-bis[(3R)-3-hydroxyacyl]-alpha-D-glucosamine + holo-[ACP] + H(+) [RHEA:53836]
Member: lipid-A-disaccharide synthase (EC 2.4.1.182). Genes: lpxB (DES31_1924, A0A420XEG6)
  a lipid X + a UDP-2-N,3-O-bis[(3R)-3-hydroxyacyl]-alpha-D-glucosamine = a lipid A disaccharide + UDP + H(+) [RHEA:67828]
